Pathway: Glycosylphosphatidylinositol (GPI)-anchor biosynthesis - Amborella trichopoda
KEGG pathway atr00563
Organism: Amborella trichopoda (Eukaryotes > Plants > Basal angiosperms > Amborella family)
Derived from the reference map by orthology, which does not show that the pathway is active here.
Class: Metabolism > Glycan biosynthesis and metabolism

Cell surface proteins can be attached to the cell membrane via the glycolipid structure called glycosylphosphatidylinositol (GPI) anchor. Hundreds of GPI-anchored proteins have been identified in many eukaryotes ranging from protozoa and fungi to mammals. All protein-linked GPI anchors share a common core structure, characterized by the substructure Man (a1-4) GlcN (a1-6) myo-inositol-1P-lipid. Biosynthesis of GPI anchors proceeds in three stages: (i) preassembly of a GPI precursor in the ER membrane, (ii) attachment of the GPI to the C-terminus of a newly synthesized protein in the lumen of the ER, and (iii) lipid remodeling and/or carbohydrate side-chain modifications in the ER and the Golgi. Defects of GPI anchor biosynthesis gene result in a genetic disorder, paroxysmal nocturnal hemoglobinuria.

GPI-anchor biosynthesis, core oligosaccharide (module M00065, partly present):
(1) 1-Phosphatidyl-D-myo-inositol => (GlcNAc)1 (Ino-P)1. UDP-N-acetyl-D-glucosamine + 1-Phosphatidyl-D-myo-inositol <=> UDP + G00143 (R05916, EC 2.4.1.198). Catalysed by phosphatidylinositol N-acetylglucosaminyltransferase subunit A: SETH2 (18426625); phosphatidylinositol N-acetylglucosaminyltransferase subunit H: 18445525; phosphatidylinositol N-acetylglucosaminyltransferase subunit C: SETH1 (18437871); phosphatidylinositol N-acetylglucosaminyltransferase subunit Q: 18435571; phosphatidylinositol N-acetylglucosaminyltransferase subunit P: 18440750; dolichol phosphate-mannose biosynthesis regulatory protein: DPMS2 (18421943).
(2) (GlcNAc)1 (Ino-P)1 => (GlcN)1 (Ino-P)1. G00143 + H2O <=> G00144 + Acetate (R05917, EC 3.5.1.89). Catalysed by N-acetylglucosaminylphosphatidylinositol deacetylase: 18424082.
(3) (GlcN)1 (Ino-P)1 => (GlcN)1 (Ino(acyl)-P)1. G00144 + Palmitoyl-CoA <=> G00145 + CoA (R05918, EC 2.3.-.-). Catalysed by glucosaminylphosphatidylinositol acyltransferase: 18429187.
(4) (GlcN)1 (Ino(acyl)-P)1 => (GlcN)1 (Ino(acyl)-P)1 (Man)1. Dolichyl phosphate D-mannose + G00145 <=> Dolichyl phosphate + G00146 (R05919, EC 2.4.1.-). Catalysed by GPI mannosyltransferase 1 subunit M: PNT1 (18435875); GPI mannosyltransferase 1 subunit X: 18435656.
(5) (GlcN)1 (Ino(acyl)-P)1 (Man)1 <=> (GlcN)1 (Ino(acyl)-P)1 (Man)2. G00146 + Dolichyl phosphate D-mannose <=> G13128 + Dolichyl phosphate (R12350, EC 2.4.1.-). Catalysed by GPI mannosyltransferase 2: 18439328.
(6) (GlcN)1 (Ino(acyl)-P)1 (Man)2 <=> (GlcN)1 (Ino(acyl)-P)1 (Man)2 (EtN)1 (P)1. G13128 + Phosphatidylethanolamine <=> G00148 + 1,2-Diacyl-sn-glycerol (R12351, EC 2.7.-.-). Catalysed by GPI ethanolamine phosphate transferase 1: 18446357.
(7) (GlcN)1 (Ino(acyl)-P)1 (Man)2 (EtN)1 (P)1 => (GlcN)1 (Ino(acyl)-P)1 (Man)3 (EtN)1 (P)1. Dolichyl phosphate D-mannose + G00148 <=> Dolichyl phosphate + G00149 (R05922, EC 2.4.1.-). Catalysed by GPI mannosyltransferase 3: 18441905.
(8) (GlcN)1 (Ino(acyl)-P)1 (Man)3 (EtN)1 (P)1 => (GlcN)1 (Ino(acyl)-P)1 (Man)3 (EtN)2 (P)2. Phosphatidylethanolamine + G00149 <=> 1,2-Diacyl-sn-glycerol + G13044 (R08107, EC 2.7.-.-). Catalysed by GPI ethanolamine phosphate transferase 2/3 subunit F: 18422713; GPI ethanolamine phosphate transferase 3 subunit O: 18421801.
(9) (GlcN)1 (Ino(acyl)-P)1 (Man)3 (EtN)2 (P)2 => (GlcN)1 (Ino(acyl)-P)1 (Man)3 (EtN)3 (P)3. Phosphatidylethanolamine + G13044 <=> 1,2-Diacyl-sn-glycerol + G13152 (R12702, EC 2.7.-.-). Catalysed by GPI ethanolamine phosphate transferase 2/3 subunit F: 18422713; ethanolamine phosphate transferase 2 subunit G: 18429002.

GPI-anchor remodeling (module M00983, partly present):
(1) C22970 => C22971. C22970 + H2O <=> C22971 + Hexadecanoic acid (R13398, EC 3.-.-.-). Catalysed by GPI inositol-deacylase: 18447579.
(2) C22971 => C22963. C22971 + H2O <=> C22963 + Ethanolamine phosphate (R13399, EC 3.1.-.-). Catalysed by ethanolamine phosphate phosphodiesterase: 18421980, 18427427.
(3) C22963 => C22964. C22963 + H2O <=> C22964 + Unsaturated fatty acid (R13394, EC 3.1.1.-). Catalysed by post-GPI attachment to proteins factor 3: 18447773.
(4) C22964 => C22965. Reaction R13396. No gene is listed for this step.

Further reactions:
(GlcN)1 (Ino(acyl)-P)1 (Man)4 (EtN)1 (P)1 + Phosphatidylethanolamine => (GlcN)1 (Ino(acyl)-P)1 (Man)4 (EtN)2 (P)2. Phosphatidylethanolamine + G00140 <=> 1,2-Diacyl-sn-glycerol + G00141 (R05923, EC 2.7.-.-). Catalysed by GPI ethanolamine phosphate transferase 2/3 subunit F: 18422713; GPI ethanolamine phosphate transferase 3 subunit O: 18421801.
(GlcN)1 (Ino(acyl)-P)1 (Man)4 (EtN)2 (P)2 + Phosphatidylethanolamine => (GlcN)1 (Ino(acyl)-P)1 (Man)4 (EtN)3 (P)3. Phosphatidylethanolamine + G00141 <=> 1,2-Diacyl-sn-glycerol + G00151 (R05924, EC 2.7.-.-). Catalysed by GPI ethanolamine phosphate transferase 2/3 subunit F: 18422713; ethanolamine phosphate transferase 2 subunit G: 18429002.
C22972 => Hexadecanoic acid + C22966. C22972 + H2O <=> C22966 + Hexadecanoic acid (R12687, EC 3.-.-.-). Catalysed by GPI inositol-deacylase: 18447579.
C22966 => C22967. C22966 + H2O <=> C22967 + Unsaturated fatty acid (R13395, EC 3.1.1.-). Catalysed by post-GPI attachment to proteins factor 3: 18447773.
Cerotoyl-CoA + C22967 => C22968. C22967 + Cerotoyl-CoA <=> C22968 + CoA (R13397). Catalysed by membrane-bound O-acyltransferase GUP1_2: 18434769.

Other genes on the map:
105420965: phosphatidylinositol glycan anchor biosynthesis class U protein-like [K05293]
18422180: GPI transamidase component GPI16 [K05292]
18428430: phosphatidylinositol glycan anchor biosynthesis class U protein [K05293]
18429330: putative GPI-anchor transamidase isoform X1 [K05290]
18435135: glycosylphosphatidylinositol anchor attachment 1 protein [K05289]
18440113: GPI transamidase component PIG-S [K05291]
18440288: glycosylphosphatidylinositol anchor attachment 1 protein isoform X1 [K05289]

Compounds on the reference map, across all species:
Palmitoyl-CoA; Hexadecanoic acid; Ethanolamine phosphate; Phosphatidylethanolamine; Stearoyl-CoA; 1-Phosphatidyl-D-myo-inositol; Cerotoyl-CoA; C22963; C22964; C22965; C22966; C22967; C22968; C22970; C22971; C22972; (GlcN)1 (Ino(acyl)-P)1 (Man)4 (EtN)1 (P)1; (GlcN)1 (Ino(acyl)-P)1 (Man)4 (EtN)2 (P)2; (GlcN)1 (Ino(acyl)-P)1 (Man)4 (EtN)3 (P)3 (protein)1; (GlcNAc)1 (Ino-P)1; (GlcN)1 (Ino-P)1; (GlcN)1 (Ino(acyl)-P)1; (GlcN)1 (Ino(acyl)-P)1 (Man)1; (GlcN)1 (Ino(acyl)-P)1 (Man)2 (EtN)1 (P)1; (GlcN)1 (Ino(acyl)-P)1 (Man)3 (EtN)1 (P)1; (GlcN)1 (Ino(acyl)-P)1 (Man)4 (EtN)3 (P)3; UDP-N-acetyl-D-glucosamine; Dolichyl phosphate D-mannose; 6-(alpha-D-glucosaminyl)-1D-myo-inositol; (GlcN)1 (Ino(acyl)-P)1 (Man)3 (EtN)2 (P)2; (GlcN)1 (Man)3 (EtN)2 (P)2 (protein)1 (Ino-P)1; (GlcN)1 (Ino(acyl)-P)1 (Man)2; (GlcN)1 (Ino(acyl)-P)1 (Man)3 (EtN)3 (P)3 (protein)1; (GlcN)1 (Man)3 (EtN)3 (P)3 (protein)1 (Ino-P)1; (GlcN)1 (Ino(acyl)-P)1 (Man)3 (EtN)3 (P)3; (GalNAc)1 (GlcN)1 (Man)3 (EtN)2 (P)2 (protein)1 (Ino-P)1; (Gal)1 (GalNAc)1 (GlcN)1 (Man)3 (EtN)2 (P)2 (protein)1 (Ino-P)1; (Gal)1 (GalNAc)1 (GlcN)1 (Man)3 (Neu5Ac)1 (EtN)2 (P)2 (protein)1 (Ino-P)1; (GlcN)1 (Man)4 (EtN)3 (P)3 (protein)1 (Ino-P)1; (GlcN)1 (Man)4 (EtN)3 (P)3 (protein)1 (Cer)1 (Ino-P)1; (GlcN)1 (Man)4 (EtN)2 (P)2 (protein)1 (Cer)1 (Ino-P)1; (GlcN)1 (Man)4 (EtN)1 (P)1 (protein)1 (Cer)1 (Ino-P)1; (GlcN)1 (Man)5 (EtN)1 (P)1 (protein)1 (Cer)1 (Ino-P)1; (GlcN)1 (Man)4 (EtN)2 (P)2 (protein)1 (Ino-P)1; (GlcN)1 (Man)4 (EtN)1 (P)1 (protein)1 (Ino-P)1

Related pathways:
N-Glycan biosynthesis; Glycerophospholipid metabolism
